Chorismate biosynthesis in Methylocucumis oryzae

Class: Metabolic intermediate biosynthesis. Proteins placed by automatic annotation (unreviewed entries).

Sub-pathway: chorismate from D-erythrose 4-phosphate and phosphoenolpyruvate
Step 2 of 7: 3-dehydroquinate synthase (EC 4.2.3.4). Genes: aroB (VZ94_09670, A0A0F3IIU3)
  7-phospho-2-dehydro-3-deoxy-D-arabino-heptonate = 3-dehydroquinate + phosphate [RHEA:21968]
Step 3 of 7: 3-dehydroquinate dehydratase (EC 4.2.1.10). Genes: aroQ (VZ94_06695, A0A0F3IKV3)
  3-dehydroquinate = 3-dehydroshikimate + H2O [RHEA:21096]
Step 4 of 7: shikimate dehydrogenase (NADP(+)) (EC 1.1.1.25). Genes: aroE (VZ94_19665, A0A0F3IES4)
  shikimate + NADP(+) = 3-dehydroshikimate + NADPH + H(+) [RHEA:17737]
Step 6 of 7: 3-phosphoshikimate 1-carboxyvinyltransferase (EC 2.5.1.19). Genes: aroA (VZ94_11490, A0A0F3ILD9)
  3-phosphoshikimate + phosphoenolpyruvate = 5-O-(1-carboxyvinyl)-3-phosphoshikimate + phosphate [RHEA:21256]
Step 7 of 7: chorismate synthase (EC 4.2.3.5). Genes: aroC (VZ94_18195, A0A0F3IFH4)
  5-O-(1-carboxyvinyl)-3-phosphoshikimate = chorismate + phosphate [RHEA:21020]
